(S)-propane-1,2-diol degradation in Candidatus Heritagella intestinalis
Subsystem of SRR22360834_bin.10 (ParkinsonLab/Chicken_microbiome), a genome-scale metabolic model of Candidatus Heritagella intestinalis. It holds 17 reactions and 3 genes.

1. Ethanol:NAD+ oxidoreductase (rxn00543_c0), EC 1.1.1.1
   NAD + Ethanol ⇌ H+ + NADH + Acetaldehyde  (cytosol)
   Genes: k141_36751_2052_907

2. Glycerol:NAD+ oxidoreductase (rxn00763_c0), EC 1.1.1.1
   NAD + Glycerol ⇌ H+ + NADH + D-Glyceraldehyde  (cytosol)
   Genes: k141_36751_2052_907 or k141_68007_2405_3241

3. Retinol:NAD+ oxidoreductase (rxn01530_c0), EC 1.1.1.1
   NAD + Retinol ⇌ H+ + NADH + Retinal  (cytosol)
   Genes: k141_36751_2052_907

4. Propane-1,3-diol:NAD+ 1-oxidoreductase (rxn01710_c0), EC 1.1.1.202
   H+ + NADH + Propanal ⇌ NAD + Optal  (cytosol)
   Genes: k141_36751_2037_904

5. Phenylethylalcohol:NAD+ oxidoreductase (rxn01902_c0), EC 1.1.1.1
   NAD + 2-phenylethanol ⇌ H+ + NADH + alpha-Tolualdehyde  (cytosol)
   Genes: k141_36751_2052_907

6. 4-Hydroxyphenylethanol:NAD+ oxidoreductase (rxn02996_c0), EC 1.1.1.1
   NAD + Tyrosol ⇌ H+ + NADH + 4-Hydroxyphenylacetaldehyde  (cytosol)
   Genes: k141_36751_2052_907

7. rxn03282 (rxn03282_c0), EC 1.1.1.1
   NAD + 5beta-Cholestane-3alpha,7alpha,26-triol ⇌ H+ + NADH + 3alpha,7alpha-Dihydroxy-5beta-cholestan-26-al  (cytosol)
   Genes: k141_36751_2052_907

8. 3,4-Dihydroxyphenylethyleneglycol:NAD+ oxidoreductase (rxn03333_c0), EC 1.1.1.1
   NAD + 3,4-Dihydroxyphenylethyleneglycol ⇌ H+ + NADH + 3,4-Dihydroxymandelaldehyde  (cytosol)
   Genes: k141_36751_2052_907

9. 3-Methylbutanol:NAD(P) oxidoreductase (rxn03955_c0), EC 1.1.1.1
   NAD + Isoamyl alcohol ⇌ H+ + NADH + 3-Methylbutanal  (cytosol)
   Genes: k141_36751_2052_907

10. 1-hydroxymethylnaphthalene:NAD+ oxidoreductase (rxn04726_c0), EC 1.1.1.1
   NAD + 1-Naphthalenemethanol ⇌ H+ + NADH + 1-Naphthaldehyde  (cytosol)
   Genes: k141_36751_2052_907

11. (2-naphthyl)methanol:NAD+ oxidoreductase (rxn04736_c0), EC 1.1.1.1
   NAD + (2-Naphthyl)methanol ⇌ H+ + NADH + 2-Naphthaldehyde  (cytosol)
   Genes: k141_36751_2052_907

12. Trichloroethanol:NAD+ oxidoreductase (rxn04908_c0), EC 1.1.1.1
   H+ + NADH + Chloral hydrate → H2O + NAD + Trichloroethanol  (cytosol)
   Genes: k141_36751_2052_907

13. alcophosphamide:NAD+ oxidoreductase (rxn11809_c0), EC 1.1.1.1
   H+ + NADH + Aldophosphamide ⇌ NAD + Alcophosphamide  (cytosol)
   Genes: k141_36751_2052_907

14. 2-phenyl-1,3-propanediol monocarbamate:NAD+ oxidoreductase (rxn11834_c0), EC 1.1.1.1
   NAD + 2-Phenyl-1,3-propanediol monocarbamate ⇌ H+ + NADH + 3-Carbamoyl-2-phenylpropionaldehyde  (cytosol)
   Genes: k141_36751_2052_907

15. 4-hydroxy-5-phenyltetrahydro-1,3-oxazin-2-one:NAD+ oxidoreductase (rxn11838_c0), EC 1.1.1.1
   NAD + 4-Hydroxy-5-phenyltetrahydro-1,3-oxazin-2-one ⇌ H+ + NADH + 5-Phenyl-1,3-oxazinane-2,4-dione  (cytosol)
   Genes: k141_36751_2052_907

16. trans-3-Chloro-2-propene-1-ol:NAD+ oxidoreductase (rxn14054_c0), EC 1.1.1.1
   NAD + trans-3-Chloro-2-propene-1-ol ⇌ H+ + NADH + 3-Chloroallyl aldehyde  (cytosol)
   Genes: k141_36751_2052_907

17. cis-3-Chloro-2-propene-1-ol:NAD+ oxidoreductase (rxn14089_c0), EC 1.1.1.1
   NAD + cis-3-Chloro-2-propene-1-ol ⇌ H+ + NADH + cis-3-Chloroallyl aldehyde  (cytosol)
   Genes: k141_36751_2052_907